Thiamine diphosphate biosynthesis in Bifidobacterium dolichotidis

Class: Cofactor biosynthesis. Proteins placed by automatic annotation (unreviewed entries).

Sub-pathway: 4-methyl-5-(2-phosphoethyl)-thiazole from 5-(2-hydroxyethyl)-4-methylthiazole
Step 1 of 1: hydroxyethylthiazole kinase (EC 2.7.1.50). Genes: thiM (D2E26_0221, A0A430FS21)
  5-(2-hydroxyethyl)-4-methylthiazole + ATP = 4-methyl-5-(2-phosphooxyethyl)-thiazole + ADP + H(+) [RHEA:24212]

Sub-pathway: thiamine phosphate from 4-amino-2-methyl-5-diphosphomethylpyrimidine and 4-methyl-5-(2-phosphoethyl)-thiazole
Step 1 of 1: thiamine phosphate synthase (EC 2.5.1.3); hydroxymethylpyrimidine kinase (EC 2.7.1.49); phosphooxymethylpyrimidine kinase (EC 2.7.4.7). Genes: thiE (D2E26_0220, A0A430FS40)
  2-[(2R,5Z)-2-carboxy-4-methylthiazol-5(2H)-ylidene]ethyl phosphate + 4-amino-2-methyl-5-(diphosphooxymethyl)pyrimidine + 2 H(+) = thiamine phosphate + CO2 + diphosphate [RHEA:47844]
  2-(2-carboxy-4-methylthiazol-5-yl)ethyl phosphate + 4-amino-2-methyl-5-(diphosphooxymethyl)pyrimidine + 2 H(+) = thiamine phosphate + CO2 + diphosphate [RHEA:47848]
  4-methyl-5-(2-phosphooxyethyl)-thiazole + 4-amino-2-methyl-5-(diphosphooxymethyl)pyrimidine + H(+) = thiamine phosphate + diphosphate [RHEA:22328]
  4-amino-5-hydroxymethyl-2-methylpyrimidine + ATP = 4-amino-2-methyl-5-(phosphooxymethyl)pyrimidine + ADP + H(+) [RHEA:23096]
  4-amino-2-methyl-5-(phosphooxymethyl)pyrimidine + ATP = 4-amino-2-methyl-5-(diphosphooxymethyl)pyrimidine + ADP [RHEA:19893]

Not placed at a step:
Member: aminopyrimidine aminohydrolase (EC 3.5.99.2). Genes: D2E26_0738 (A0A430FTP4)
  4-amino-5-aminomethyl-2-methylpyrimidine + H2O = 4-amino-5-hydroxymethyl-2-methylpyrimidine + NH4(+) [RHEA:31799]
  thiamine + H2O = 5-(2-hydroxyethyl)-4-methylthiazole + 4-amino-5-hydroxymethyl-2-methylpyrimidine + H(+) [RHEA:17509]
